Glutathione metabolism in Origma solitaria

Class: Sulfur metabolism. Proteins placed by automatic annotation (unreviewed entries).

Member: glutathione gamma-glutamate hydrolase (EC 3.4.19.13); gamma-glutamyltransferase (EC 2.3.2.2). Genes: Ggt1 (ORISOL_R04492, A0A7K6DIR6)
  glutathione + H2O = L-cysteinylglycine + L-glutamate [RHEA:28807]
  an N-terminal (5-L-glutamyl)-[peptide] + an alpha-amino acid = 5-L-glutamyl amino acid + an N-terminal L-alpha-aminoacyl-[peptide] [RHEA:23904]
  an S-substituted glutathione + H2O = an S-substituted L-cysteinylglycine + L-glutamate [RHEA:59468]
Member: glutathione gamma-glutamate hydrolase (EC 3.4.19.13); gamma-glutamyltransferase (EC 2.3.2.2). Genes: Ggt5 (ORISOL_R10628, A0A7K6DJI3)
  an S-substituted glutathione + H2O = an S-substituted L-cysteinylglycine + L-glutamate [RHEA:59468]
  glutathione + H2O = L-cysteinylglycine + L-glutamate [RHEA:28807]
  an N-terminal (5-L-glutamyl)-[peptide] + an alpha-amino acid = 5-L-glutamyl amino acid + an N-terminal L-alpha-aminoacyl-[peptide] [RHEA:23904]
